Organism: Brachypodium distachyon
Source: MapMan bin assignment (PLAZA 5.0)

Genes assigned to this bin (10):
LOC100823229 LOC100839137 LOC100835687 LOC100826861 LOC100838829 LOC100839248 LOC100834634 LOC100829731 LOC100827603 LOC100840323

MapMan bin: Solute transport > carrier-mediated transport > APC superfamily > SulP family > sulfate transporter (SULTR)
Identifier: 24.2.3.1.1
Parent bin: Solute transport > carrier-mediated transport > APC superfamily > SulP family
